# Toll-like receptor signaling pathway - Acanthopagrus latus (yellowfin seabream)
KEGG pathway alat04620
Organism: Acanthopagrus latus (yellowfin seabream) (Eukaryotes > Animals > Fishes > other Teleostei)
Projected from a reference pathway through KEGG orthologs, so not all of it need apply to this organism.
Class: Organismal Systems > Immune system

Specific families of pattern recognition receptors are responsible for detecting microbial pathogens and generating innate immune responses. Toll-like receptors (TLRs) are membrane-bound receptors identified as homologs of Toll in Drosophila. Mammalian TLRs are expressed on innate immune cells, such as macrophages and dendritic cells, and respond to the membrane components of Gram-positive or Gram-negative bacteria. Pathogen recognition by TLRs provokes rapid activation of innate immunity by inducing production of proinflammatory cytokines and upregulation of costimulatory molecules. TLR signaling pathways are separated into two groups: a MyD88-dependent pathway that leads to the production of proinflammatory cytokines with quick activation of NF-{kappa}B and MAPK, and a MyD88-independent pathway associated with the induction of IFN-beta and IFN-inducible genes, and maturation of dendritic cells with slow activation of NF-{kappa}B and MAPK.

Interactions and regulation (reference wiring, genes placed by orthology)
* Key: -> activation, -| inhibition, => induced expression, =| repressed expression, --- binding, -+- dissociation, ..> indirect effect, -/- lost interaction, ... state change.
* tlr1 --- tlr18 group (tlr18, 119007510 [TLR2], 119020799 [TLR2], 119027456 [TLR2])
* tlr18 group -> 119009703 [RAC1]/119013251 [RAC1]; the complex of myd88 + tollip + 119007591 [TIRAP]
* 119009703 [RAC1]/119013251 [RAC1] -> pik3cd group (pik3cd, pik3ca, pik3cb, pik3r2, pik3r3b, pik3r1, 119011374 [PIK3CA_B_D], 119027583 [PIK3CA_B_D], 119011069 [PIK3R1_2_3], 119019184 [PIK3R1_2_3], 119028110 [PIK3R1_2_3])
* pik3cd group -> akt1 group (akt1, akt3b, akt2, 119030830 [AKT], 119033152 [AKT]) (indirect effect)
* akt1 group -> nfkb1/rela (indirect effect)
* nfkb1/rela => tnfa; 119019748 [IL1B]; 119017429 [IL6]; il12a group (il12a, il12ba, il12b2, il12bb, 119011350 [IL12A]); cxcl19/119022199 [IL8]; ccl35.1
* myd88 -> fadd; the complex of irak1 + irak4
* fadd -> casp10/119010726 [CASP8]/119011511 [CASP8]
* the complex of irak1 + irak4 -> traf6
* traf6 -> map3k7/119034485 [MAP3K7]; irf5
* map3k7/119034485 [MAP3K7] -> ikbkb; map2k6/119014532 [MAP2K6]; map2k4b/map2k4a/map2k7 (phosphorylation)
* ikbkb phosphorylates nfkbiab/119013032 [NFKBIA]
* nfkbiab/119013032 [NFKBIA] -| nfkb1/rela
* map2k4b/map2k4a/map2k7 phosphorylates mapk9 group (mapk9, mapk8b, mapk10, mapk8a)
* mapk9 group phosphorylates fosaa group (fosaa, jun, june, 119012066 [FOS], 119012067 [FOS], 119010619 [JUN])
* fosaa group => tnfa; 119019748 [IL1B]; 119017429 [IL6]; il12a group; cxcl19/119022199 [IL8]; ccl35.1
* map2k6/119014532 [MAP2K6] phosphorylates mapk14b group (mapk14b, mapk14a, mapk13, mapk12a, mapk12b, mapk11, zgc:171775)
* mapk14b group -> fosaa group
* irf5 => tnfa; 119019748 [IL1B]; 119017429 [IL6]; il12a group; cxcl19/119022199 [IL8]; 119009736 [IFNA] group (119009736 [IFNA], 119009740 [IFNA], 119013828 [IFNA], 119014327 [IFNA])
* irf5 is linked to ccl35.1 (relation type not given)
* the complex of myd88 + 119007591 [TIRAP] -> traf6
* tab1 --- tab2; map3k7/119034485 [MAP3K7]
* the complex of ikbkb + 119010013 [IKBKA]/119033964 [IKBKA] + ikbkg -> nfkb1
* tlr5a/119012661 [TLR5] -> myd88
* ripk1l -| traf6
* map3k8 -| nfkb1
* map3k8 phosphorylates map2k1/map2k2b/map2k2a
* map2k1/map2k2b/map2k2a phosphorylates mapk3/mapk1
* mapk3/mapk1 -> fosaa group
* tlr3 -> ticam1
* ticam1 -> traf3; the complex of traf6 + ripk1l
* the complex of traf6 + ripk1l -> map3k7/119034485 [MAP3K7]
* traf3 -> the complex of tbk1 + ikbke
* the complex of tbk1 + ikbke -> irf7; irf3 (phosphorylation)
* irf7 => 119009736 [IFNA] group
* irf3 => cd40/119006366 [TNFRSF5]; 119011103 [CD86]; 119033992 [CXCL9]
* tlr9/tlr7/119025629 [TLR8] --- myd88
* myd88 -> irak1
* irak4 --- traf6
* irak4 -> irak1 (phosphorylation)
* irak1 -> irf7 (phosphorylation)
* traf6 -> irf7 (phosphorylation)
* 119010013 [IKBKA]/119033964 [IKBKA] phosphorylates irf7
* jak1 -> the complex of irf9 + stat2 + stat1a/119025600 [STAT1]
* tyk2 -> the complex of irf9 + stat2 + stat1a/119025600 [STAT1]
* stat1a/119025600 [STAT1] => 119033992 [CXCL9]

Genes
* 119011374: phosphatidylinositol 4,5-bisphosphate 3-kinase catalytic subunit alpha isoform [K00922; EC 2.7.1.153]
* pik3cd (119023218): phosphatidylinositol 4,5-bisphosphate 3-kinase catalytic subunit delta isoform isoform X1 [K00922; EC 2.7.1.153]
* 119027583: phosphatidylinositol 4,5-bisphosphate 3-kinase catalytic subunit alpha isoform-like [K00922; EC 2.7.1.153]
* pik3ca (119028004): phosphatidylinositol 4,5-bisphosphate 3-kinase catalytic subunit alpha isoform [K00922; EC 2.7.1.153]
* pik3cb (119033526): phosphatidylinositol 4,5-bisphosphate 3-kinase catalytic subunit beta isoform [K00922; EC 2.7.1.153]
* ctsk (119005465): cathepsin K [K01371; EC 3.4.22.38]
* 119016605: procathepsin L-like isoform X1 [K01371; EC 3.4.22.38]
* fadd (119017669): protein FADD [K02373]
* nfkb1 (119007232): nuclear factor NF-kappa-B p105 subunit isoform X1 [K02580]
* 119011069: phosphatidylinositol 3-kinase regulatory subunit gamma-like isoform X1 [K02649]
* pik3r2 (119011087): phosphatidylinositol 3-kinase regulatory subunit beta [K02649]
* 119019184: phosphatidylinositol 3-kinase regulatory subunit alpha-like isoform X1 [K02649]
* 119028110: phosphatidylinositol 3-kinase regulatory subunit gamma-like isoform X1 [K02649]
* pik3r3b (119028425): phosphoinositide-3-kinase, regulatory subunit 3b (gamma) isoform X1 [K02649]
* pik3r1 (119029893): phosphatidylinositol 3-kinase regulatory subunit alpha isoform X1 [K02649]
* ripk1l (119011508): receptor-interacting serine/threonine-protein kinase 1 [K02861; EC 2.7.11.1]
* tnfa (119016898): tumor necrosis factor a (TNF superfamily, member 2) [K03156]
* 119006366: tumor necrosis factor receptor superfamily member 5 [K03160]
* cd40 (119023509): tumor necrosis factor receptor superfamily member 5 [K03160]
* traf3 (119004867): TNF receptor-associated factor 3 [K03174]
* traf6 (119017781): TNF receptor-associated factor 6 [K03175; EC 2.3.2.27]
* map2k1 (119024934): dual specificity mitogen-activated protein kinase kinase 1 [K04368; EC 2.7.12.2]
* map2k2b (119011484): dual specificity mitogen-activated protein kinase kinase 2b isoform X1 [K04369; EC 2.7.12.2]
* map2k2a (119028360): dual specificity mitogen-activated protein kinase kinase 2a [K04369; EC 2.7.12.2]
* mapk3 (119014548): mitogen-activated protein kinase 3 [K04371; EC 2.7.11.24]
* mapk1 (119020112): mitogen-activated protein kinase 1 [K04371; EC 2.7.11.24]
* fosaa (119004342): proto-oncogene c-Fos [K04379]
* 119012066: proto-oncogene c-Fos-like isoform X1 [K04379]
* 119012067: proto-oncogene c-Fos-like [K04379]
* 119009703: ras-related C3 botulinum toxin substrate 1 [K04392]
* 119013251: ras-related C3 botulinum toxin substrate 1-like [K04392]
* 119010726: caspase-8-like [K04398; EC 3.4.22.61]
* 119011511: caspase-8-like [K04398; EC 3.4.22.61]
* casp10 (119026092): caspase-8 [K04398; EC 3.4.22.61]
* tab1 (119020932): TGF-beta-activated kinase 1 and MAP3K7-binding protein 1 isoform X1 [K04403]
* tab2 (119012337): TGF-beta-activated kinase 1 and MAP3K7-binding protein 2 isoform X1 [K04404]
* map3k8 (119008523): mitogen-activated protein kinase kinase kinase 8 isoform X1 [K04415; EC 2.7.11.25]
* map3k7 (119012374): mitogen-activated protein kinase kinase kinase 7 isoform X1 [K04427; EC 2.7.11.25]
* 119034485: mitogen-activated protein kinase kinase kinase 7-like [K04427; EC 2.7.11.25]
* map2k4b (119009363): dual specificity mitogen-activated protein kinase kinase 4b isoform X1 [K04430; EC 2.7.12.2]
* map2k4a (119014352): dual specificity mitogen-activated protein kinase kinase 4a isoform X1 [K04430; EC 2.7.12.2]
* map2k7 (119026740): dual specificity mitogen-activated protein kinase kinase 7 isoform X1 [K04431; EC 2.7.12.2]
* map2k6 (119010027): dual specificity mitogen-activated protein kinase kinase 6 [K04433; EC 2.7.12.2]
* 119014532: dual specificity mitogen-activated protein kinase kinase 6-like [K04433; EC 2.7.12.2]
* mapk9 (119007321): mitogen-activated protein kinase 9 isoform X1 [K04440; EC 2.7.11.24]
* mapk8b (119009619): mitogen-activated protein kinase 8 isoform X1 [K04440; EC 2.7.11.24]
* mapk10 (119030334): mitogen-activated protein kinase 10 isoform X1 [K04440; EC 2.7.11.24]
* mapk8a (119033738): mitogen-activated protein kinase 8 isoform X1 [K04440; EC 2.7.11.24]
* mapk14b (119021965): mitogen-activated protein kinase 14B isoform X1 [K04441; EC 2.7.11.24]
* mapk14a (119023050): mitogen-activated protein kinase 14A isoform X1 [K04441; EC 2.7.11.24]
* mapk13 (119023341): mitogen-activated protein kinase 13 [K04441; EC 2.7.11.24]
* zgc:171775 (119023513): STKc_p38 domain-containing protein isoform X1 [K04441; EC 2.7.11.24]
* mapk12a (119023727): mitogen-activated protein kinase 12 isoform X1 [K04441; EC 2.7.11.24]
* mapk12b (119032335): mitogen-activated protein kinase 12b isoform X1 [K04441; EC 2.7.11.24]
* mapk11 (119032659): mitogen-activated protein kinase 11 isoform X1 [K04441; EC 2.7.11.24]
* 119010619: transcription factor AP-1-like [K04448]
* jun (119029038): transcription factor AP-1 [K04448]
* june (119029448): junE proto-oncogene, AP-1 transcription factor subunit [K04448]
* akt1 (119004679): RAC-alpha serine/threonine-protein kinase [K04456; EC 2.7.11.1]
* akt3b (119005804): RAC-gamma serine/threonine-protein kinase [K04456; EC 2.7.11.1]
* akt2 (119030658): RAC-beta serine/threonine-protein kinase [K04456; EC 2.7.11.1]
* 119030830: RAC-beta serine/threonine-protein kinase-like isoform X1 [K04456; EC 2.7.11.1]
* 119033152: RAC-gamma serine/threonine-protein kinase isoform X1 [K04456; EC 2.7.11.1]
* 119010013: inhibitor of nuclear factor kappa-B kinase subunit alpha-like isoform X1 [K04467; EC 2.7.11.10]
* 119033964: inhibitor of nuclear factor kappa-B kinase subunit alpha-like isoform X1 [K04467; EC 2.7.11.10]
* 119019748: interleukin 1 beta [K04519]
* irf9 (119008575): interferon regulatory factor 9 [K04693]
* myd88 (119008972): myeloid differentiation primary response protein MyD88 [K04729]
* irak1 (119023059): interleukin-1 receptor-associated kinase 1 isoform X1 [K04730; EC 2.7.11.1]
* irak4 (119024075): interleukin-1 receptor-associated kinase 4 isoform X1 [K04733; EC 2.7.11.1]
* 119013032: NF-kappa-B inhibitor alpha-like [K04734]
* nfkbiab (119034409): nuclear factor of kappa light polypeptide gene enhancer in B-cells inhibitor, alpha b [K04734]
* rela (119027261): transcription factor p65 isoform X1 [K04735]
* tlr1 (119007955): toll-like receptor 1 [K05398]
* bpifcl (119022326): bactericidal permeability-increasing protein [K05399]
* tlr3 (119028930): toll-like receptor 3 isoform X1 [K05401]
* tollip (119018106): toll-interacting protein [K05402]
* 119007591: toll-interleukin 1 receptor (TIR) domain-containing adaptor protein [K05403]
* tlr9 (119022256): toll-like receptor 7 [K05404]
* tlr7 (119025628): toll-like receptor 7 [K05404]
* 119017429: interleukin-6 [K05405]
* il12a (119008508): interleukin-12 subunit alpha isoform X1 [K05406]
* 119011350: uncharacterized protein LOC119011350 [K05406]
* tbk1 (119032484): serine/threonine-protein kinase TBK1 [K05410; EC 2.7.11.10]
* irf3 (119009595): interferon regulatory factor 3 [K05411]
* 119011103: putative selection and upkeep of intraepithelial T-cells protein 1 homolog [K05413]
* 119009736: interferon a3-like isoform X1 [K05414]
* 119009740: interferon a3-like [K05414]
* 119013828: interferon a3-like [K05414]
* 119014327: interferon a3-like isoform X1 [K05414]
* 119033992: C-X-C motif chemokine 9 [K05416]
* il12ba (119007358): interleukin 12Ba [K05425]
* il12b2 (119020042): interleukin-12 subunit beta isoform X1 [K05425]
* il12bb (119031730): interleukin-12 subunit beta [K05425]
* ticam1 (119011883): TIR domain-containing adapter molecule 1 [K05842]
* ikbkb (119019038): inhibitor of nuclear factor kappa-B kinase subunit beta [K07209; EC 2.7.11.10]
* ikbkg (119022646): NF-kappa-B essential modulator isoform X1 [K07210]
* ikbke (119021441): inhibitor of nuclear factor kappa-B kinase subunit epsilon [K07211; EC 2.7.11.10]
* irf5 (119032679): interferon regulatory factor 5 isoform X1 [K09446]
* irf7 (119024096): interferon regulatory factor 7 isoform X1 [K09447]
* 119022199: interleukin 8 [K10030]
* cxcl19 (119026675): interleukin 8 [K10030]
* tlr18 (119005747): toll-like receptor 18 [K10159]
* 119007510: monocyte differentiation antigen CD14-like [K10159]
* 119020799: toll-like receptor 2 [K10159]
* 119027456: toll-like receptor 2 type-2 [K10159]
* 119012661: toll-like receptor 5 [K10168]
* tlr5a (119012751): toll-like receptor 5 [K10168]
* 119025629: toll-like receptor 8 [K10170]
* jak1 (119028104): tyrosine-protein kinase JAK1 [K11217; EC 2.7.10.2]
* tyk2 (119014355): non-receptor tyrosine-protein kinase TYK2 [K11219; EC 2.7.10.2]
* stat1a (119015223): signal transducer and activator of transcription 1a isoform X1 [K11220]
* 119025600: signal transducer and activator of transcription 1-alpha/beta-like [K11220]
* stat2 (119020489): signal transducer and activator of transcription 2 isoform X1 [K11221]
* ccl35.1 (119024200): C-C motif chemokine 4 [K12964]
